Organism: Caviibacterium pharyngocola. Proteins placed by automatic annotation (unreviewed entries).

Sub-pathway: 3-deoxy-D-manno-octulosonate from D-ribulose 5-phosphate
Step 2 of 3: 3-deoxy-8-phosphooctulonate synthase (EC 2.5.1.55). Genes: kdsA (CVP04_04430, A0A2M8RWV6)
  D-arabinose 5-phosphate + phosphoenolpyruvate + H2O = 3-deoxy-alpha-D-manno-2-octulosonate-8-phosphate + phosphate [RHEA:14053]

Pathway: 3-deoxy-D-manno-octulosonate biosynthesis (carbohydrate biosynthesis) in Caviibacterium pharyngocola.
